L-methionine biosynthesis via salvage pathway in Ilumatobacter fluminis

Class: Amino-acid biosynthesis. Proteins placed by automatic annotation (unreviewed entries).

Sub-pathway: S-methyl-5-thio-alpha-D-ribose 1-phosphate from S-methyl-5'-thioadenosine (phosphorylase route)
Step 1 of 1: S-methyl-5'-thioadenosine phosphorylase (EC 2.4.2.28). Genes: mtnP (BDK89_1098, A0A4R7HWP3)
  S-methyl-5'-thioadenosine + phosphate = 5-(methylsulfanyl)-alpha-D-ribose 1-phosphate + adenine [RHEA:11852]
